Mad2l1
Organism: Mus musculus (translated from human by orthology)
Evidence: text mining, prediction, high-throughput screens or automatic expansion of pathway diagrams; not curated as such by hand
Identifier: Q9Z1B5
Protein name: Mitotic spindle assembly checkpoint protein MAD2A

Text-mined or predicted regulation:
Prkcb (Protein kinase C beta type) acts on Mad2l1 [NetworKIN; PMID 17570479]
Gli2 (Transcription activator GLI2) induces transcription of Mad2l1 [TFactS, DoRothEA confidence D; PMID 14691458]
Myc (Myc proto-oncogene protein) induces transcription of Mad2l1 [GEREDB, RegNetwork, TRED, DoRothEA confidence D; PMID 17297307]
Transcription factors without a cited paper, each regulates transcription of Mad2l1: Cebpa [HOCOMOCO, JASPAR, PAZAR, DoRothEA confidence C]; Ctcf, Ets1, Foxa1, Hnf4a, Prdm14, Vdr [PAZAR, DoRothEA confidence D]; E2f1, Tp53 [ARACNe-GTEx, PAZAR, DoRothEA confidence D]; Esr2, Myb [RegNetwork, TRED, DoRothEA confidence D]
Phosphorylation at Ser195 by Prkcb [KEA; PMID 17570479]; Ttk [REACH]